Fructose and mannose metabolism - Sediminibacillus dalangtanensis
KEGG pathway sedd00051
Organism: Sediminibacillus dalangtanensis (Prokaryotes > Bacteria > Bacilli > Sediminibacillus)
Projected from a reference pathway through KEGG orthologs, so not all of it need apply to this organism.
Class: Metabolism > Carbohydrate metabolism

Reactions
- D-Fructose 6-phosphate <=> D-Mannose 6-phosphate. D-Mannose 6-phosphate <=> D-Fructose 6-phosphate (R00772, EC 5.3.1.8). Catalysed by mannose-6-phosphate isomerase: manA (ERJ70_18850).
- D-Fructose => D-Fructose 6-phosphate. ATP + D-Fructose <=> ADP + D-Fructose 6-phosphate (R00760, EC 2.7.1.4). Catalysed by fructokinase: ERJ70_05490.
- D-Fructose 6-phosphate => D-Fructose 1,6-bisphosphate. ATP + D-Fructose 6-phosphate <=> ADP + D-Fructose 1,6-bisphosphate (R00756, EC 2.7.1.11). Catalysed by 6-phosphofructokinase 1: pfkA (ERJ70_12590).
- D-Fructose 1,6-bisphosphate => D-Fructose 6-phosphate. D-Fructose 1,6-bisphosphate + H2O <=> D-Fructose 6-phosphate + Orthophosphate (R00762, EC 3.1.3.11). Catalysed by fructose-1,6-bisphosphatase III: ERJ70_18540.
- D-Fructose 1,6-bisphosphate <=> D-Glyceraldehyde 3-phosphate. D-Fructose 1,6-bisphosphate <=> Glycerone phosphate + D-Glyceraldehyde 3-phosphate (R01068, EC 4.1.2.13). Catalysed by fructose-bisphosphate aldolase, class I: ERJ70_07080; fructose-bisphosphate aldolase, class II: fba (ERJ70_17280).
- D-Glyceraldehyde 3-phosphate <=> Glycerone phosphate (R01015, EC 5.3.1.1). Catalysed by triosephosphate isomerase (TIM): ERJ70_13885.
- D-Fructose 1-phosphate <=> Glycerone phosphate + D-Glyceraldehyde (R02568, EC 4.1.2.13). Catalysed by fructose-bisphosphate aldolase, class I: ERJ70_07080; fructose-bisphosphate aldolase, class II: fba.
- D-Fructose 1-phosphate => D-Fructose 1,6-bisphosphate. ATP + D-Fructose 1-phosphate <=> ADP + D-Fructose 1,6-bisphosphate (R13203, EC 2.7.1.56). Catalysed by 1-phosphofructokinase: pfkB (ERJ70_13815).
- D-Fructose => D-Fructose 1-phosphate. Protein N(pi)-phospho-L-histidine + D-Fructose <=> Protein histidine + D-Fructose 1-phosphate (R03232, EC 2.7.1.202). Catalysed by fructose PTS system EIIA component: ERJ70_07290; fructose PTS system EIIBC or EIIC component: ERJ70_07285, ERJ70_13820.
- D-Mannose => D-Mannose 6-phosphate. Protein N(pi)-phospho-L-histidine + D-Mannose <=> Protein histidine + D-Mannose 6-phosphate (R02630, EC 2.7.1.191). Catalysed by mannose PTS system EIIBCA component: ERJ70_18370.
- L-Rhamnose <=> L-Rhamnulose (R02437, EC 5.3.1.14). Catalysed by L-rhamnose isomerase: rhaA (ERJ70_15150).
- L-Rhamnulose => L-Rhamnulose 1-phosphate. ATP + L-Rhamnulose <=> ADP + L-Rhamnulose 1-phosphate (R03014, EC 2.7.1.5). Catalysed by rhamnulokinase: rhaB (ERJ70_15155).
- D-Sorbitol <=> D-Fructose. D-Sorbitol + NAD+ <=> D-Fructose + NADH + H+ (R00875, EC 1.1.1.14). Catalysed by L-iditol 2-dehydrogenase: ERJ70_02005, ERJ70_02010.
- alpha-D-Glucose <=> D-Fructose (R00878, EC 5.3.1.5). Catalysed by xylose isomerase: xylA (ERJ70_14835).
- D-Sorbitol => Sorbitol 6-phosphate. Protein N(pi)-phospho-L-histidine + D-Sorbitol <=> Protein histidine + Sorbitol 6-phosphate (R05820, EC 2.7.1.198). Catalysed by glucitol/sorbitol PTS system EIIA component: ERJ70_16660; glucitol/sorbitol PTS system EIIB component: ERJ70_16665; glucitol/sorbitol PTS system EIIC component: srlA (ERJ70_16670).
- Sorbitol 6-phosphate <=> D-Fructose 6-phosphate. Sorbitol 6-phosphate + NAD+ <=> D-Fructose 6-phosphate + NADH + H+ (R07133, EC 1.1.1.140). Catalysed by sorbitol-6-phosphate 2-dehydrogenase: ERJ70_16685.
- D-Allose 6-phosphate <=> D-Allulose 6-phosphate (R09030, EC 5.3.1.6). Catalysed by ribose 5-phosphate isomerase B: rpiB (ERJ70_17205).
- L-Fucose => L-Fucono-1,5-lactone. L-Fucose + NAD+ <=> L-Fucono-1,5-lactone + NADH + H+ (R08926, EC 1.1.1.122). Catalysed by D-threo-aldose 1-dehydrogenase: ERJ70_18530.
- D-Mannitol 1-phosphate <=> D-Fructose 6-phosphate. D-Mannitol 1-phosphate + NAD+ <=> D-Fructose 6-phosphate + NADH + H+ (R00758, EC 1.1.1.17). Catalysed by mannitol-1-phosphate 5-dehydrogenase: ERJ70_05340.
- Mannitol => D-Mannitol 1-phosphate. Protein N(pi)-phospho-L-histidine + Mannitol <=> Protein histidine + D-Mannitol 1-phosphate (R02704, EC 2.7.1.197). Catalysed by mannitol PTS system EIICBA or EIICB component: ERJ70_05330.
